Glyoxylate and dicarboxylate metabolism in Puniceispirillum marinum (SeqCode)
Subsystem of KBase model GCF_000024465.1, a genome-scale metabolic model of Puniceispirillum marinum (SeqCode). It holds 15 reactions and 20 genes.
The model file names no subsystems; reactions are grouped by the subsystem or pathway that their identifiers have in BiGG, VMH, KEGG or MetaCyc, so a group may be only a fragment of its pathway.

- NAD + Glycerate ⇌ NADH + H+ + Tartronate semialdehyde in the cytosol. (R)-Glycerate:NAD+ oxidoreductase (EC 1.1.1.60), encoded by SAR116_RS07350.
- Hydroxypyruvate ⇌ Tartronate semialdehyde in the cytosol. hydroxypyruvate aldose-ketose-isomerase (EC 5.3.1.22), encoded by SAR116_RS04595.
- NADP + Glycerate ⇌ NADPH + H+ + Tartronate semialdehyde in the cytosol. (R)-Glycerate:NADP+ oxidoreductase (EC 1.1.1.60), encoded by SAR116_RS07350.
- Isocitrate ⇌ Succinate + Glyoxalate in the cytosol. isocitrate glyoxylate-lyase (succinate-forming) (EC 4.1.3.1), encoded by SAR116_RS12655.
- NADP + Glycolate ⇌ NADPH + Glyoxalate + H+ in the cytosol. Glycolate:NADP+ oxidoreductase (EC 1.1.1.26, 1.1.1.79), encoded by SAR116_RS08105.
- NAD + Glycolate ⇌ NADH + Glyoxalate + H+ in the cytosol. Glycolate:NAD+ oxidoreductase (EC 1.1.1.26, 1.1.1.29, 1.1.99.14), encoded by SAR116_RS08105.
- H2O + NAD + Glyoxalate ⇌ NADH + 2 H+ + Oxalate in the cytosol. aldehyde dehydrogenase (glyoxylate, NAD), encoded by SAR116_RS08845 and SAR116_RS11110 and SAR116_RS00265 and SAR116_RS10855 and SAR116_RS11115 and SAR116_RS00560 and SAR116_RS03865 and SAR116_RS01600.
- 4-Hydroxy-2-oxoglutarate ⇌ Pyruvate + Glyoxalate in the cytosol. 4-hydroxy-2-oxoglutarate glyoxylate-lyase (pyruvate-forming) (EC 4.1.3.16, 4.1.3.42), encoded by SAR116_RS10225.
- 2 H2O2 → 2 H2O + O2 in the cytosol. hydrogen-peroxide:hydrogen-peroxide oxidoreductase (EC 1.11.1.21, 1.11.1.6), encoded by SAR116_RS08115.
- NAD + Tartrate ⇌ NADH + H+ + Oxaloglycolate in the cytosol. tartrate dehydrogenase (EC 1.1.1.93), encoded by SAR116_RS01625 and SAR116_RS08665.
- NAD + meso-Tartrate ⇌ NADH + H+ + Oxaloglycolate in the cytosol. meso-Tartaric acid:NAD+ oxidoreductase (EC 1.1.1.93), encoded by SAR116_RS01625 and SAR116_RS08665.
- NAD + Formate → NADH + CO2 in the cytosol. Formate:NAD+ oxidoreductase (EC 1.17.1.9, 1.2.1.2), encoded by SAR116_RS08940 or SAR116_RS00115.
- H2O + 2-Phosphoglycolate → Phosphate + Glycolate in the cytosol. 2-Phosphoglycolate phosphohydrolase (EC 3.1.3.18), encoded by SAR116_RS11100.
- O2 + Glycolate → H2O2 + Glyoxalate in the cytosol. Glycolate:oxygen 2-oxidoreductase (EC 1.1.3.15), encoded by SAR116_RS03735.
- H2O + NAD + Glycolaldehyde → NADH + 2 H+ + Glycolate in the cytosol. glycolaldehyde:NAD+ oxidoreductase (EC 1.2.1.21), no gene assigned.

Genes: SAR116_RS07350, SAR116_RS12655, SAR116_RS08105, SAR116_RS04595, SAR116_RS08845, SAR116_RS11110, SAR116_RS00265, SAR116_RS10855, SAR116_RS11115, SAR116_RS00560, SAR116_RS03865, SAR116_RS01600, SAR116_RS08115, SAR116_RS01625, SAR116_RS08665, SAR116_RS03735, SAR116_RS10225, SAR116_RS08940, SAR116_RS00115, SAR116_RS11100